One subsystem of YL32 (AGStecher/OMM12-Resource), a genome-scale metabolic model of Enterocloster clostridioformis: 24 reactions and 12 genes.

1. sucrose glucohydrolase, EC 3.2.1.26, 3.2.1.48
   H2O + Sucrose => D-Glucose + D-Fructose  (cytosol)
   Genes: QQQ98313_1 or QQR00084_1 or QQR02481_1

2. ATP:D-glucose 6-phosphotransferase, EC 2.7.1.1, 2.7.1.2
   D-Glucose + ATP => H+ + ADP + D-glucose-6-phosphate  (cytosol)
   Genes: QQR03377_1

3. alpha-D-Glucose 1-phosphate 1,6-phosphomutase, EC 5.4.2.2, 2.7.5.1
   Glucose-1-phosphate <=> D-glucose-6-phosphate  (cytosol)
   Genes: QQR03108_1 or QQR03149_1

4. Amylomaltase (maltotriose), EC 2.4.1.25, 2.4.1.3
   Maltose + Amylotriose <=> D-Glucose + Maltotetraose  (cytosol)
   Genes: QQQ98847_1 or QQR01410_1 or QQR02334_1

5. Amylomaltase (maltotetraose), EC 2.4.1.25, 2.4.1.3
   Maltose + Maltotetraose <=> D-Glucose + Maltopentaose  (cytosol)
   Genes: QQQ98847_1 or QQR01410_1 or QQR02334_1

6. Amylomaltase (maltopentaose), EC 2.4.1.25, 2.4.1.3
   Maltose + Maltopentaose <=> D-Glucose + Maltohexaose  (cytosol)
   Genes: QQQ98847_1 or QQR01410_1 or QQR02334_1

7. Amylomaltase (maltohexaose), EC 2.4.1.25, 2.4.1.3
   Maltose + Maltohexaose <=> D-Glucose + Maltoheptaose  (cytosol)
   Genes: QQQ98847_1 or QQR01410_1 or QQR02334_1

8. D-Ribose 1,5-phosphomutase, EC 5.4.2.7, 2.7.5.6
   Ribose 1-phosphate <=> ribose-5-phosphate  (cytosol)
   Genes: QQR02367_1 or QQR03108_1 or QQR03149_1

9. alpha-D-Hexose 1-phosphate 1,6-phosphomutase, EC 5.4.2.2, 2.7.5.1
   alpha-D-Hexose 1-phosphate <=> alpha-D-Hexose 6-phosphate  (cytosol)
   Genes: QQR03108_1 or QQR03149_1

10. Maltodextrin glucosidase (maltotriose), EC 3.2.1.20
   H2O + Amylotriose => Maltose + D-Glucose  (cytosol)
   Genes: QQQ98313_1

11. maltose glucohydrolase, EC 3.2.1.20
   H2O + Maltose => 2 D-Glucose  (cytosol)
   Genes: QQQ98313_1

12. 1,4-alpha-D-Glucan:orthophosphate alpha-D-glucosyltransferase, EC 2.4.1.1
   Phosphate + Starch => Glucose-1-phosphate + Amylose  (cytosol)
   Genes: QQQ98845_1 or QQQ99909_1

13. glycogen phosphorylase, EC 2.4.1.1
   Phosphate + branching glycogen <=> Glucose-1-phosphate + glycogen(n-1)branch  (cytosol)
   Genes: QQQ98845_1 or QQQ99909_1

14. alpha-D-glucose 1,6-phosphomutase, EC 5.4.2.2, 2.7.5.1
   Glucose-1-phosphate <=> beta-D-Glucose 6-phosphate  (cytosol)
   Genes: QQR03108_1 or QQR03149_1

15. Maltodextrin glucosidase (dextrin), EC 3.2.1.20
   5 H2O + Dextrin => 6 D-Glucose  (cytosol)
   Genes: QQQ98313_1

16. maltose glucohydrolase, EC 3.2.1.20
   H2O + alpha-Maltose => 2 ALPHA-D-GLUCOSE  (cytosol)
   Genes: QQQ98313_1

17. ATP:alpha-D-glucose 6-phosphotransferase, EC 2.7.1.1, 2.7.1.2
   ATP + ALPHA-D-GLUCOSE => H+ + ADP + 6-O-phosphonato-alpha-D-glucopyranose  (cytosol)
   Genes: QQR03377_1

18. maltose glucohydrolase, EC 3.2.1.20
   H2O + beta-Maltose => 2 ALPHA-D-GLUCOSE  (cytosol)
   Genes: QQQ98313_1

19. sucrose glucohydrolase, EC 3.2.1.20
   H2O + Sucrose => beta-D-Glucose + D-Fructose  (cytosol)
   Genes: QQQ98313_1

20. ATP:beta-D-glucose 6-phosphotransferase, EC 2.7.1.1, 2.7.1.2
   beta-D-Glucose + ATP => H+ + ADP + beta-D-Glucose 6-phosphate  (cytosol)
   Genes: QQR03377_1

21. sucrose glucohydrolase, EC 3.2.1.20
   H2O + Sucrose => D-Fructose + ALPHA-D-GLUCOSE  (cytosol)
   Genes: QQQ98313_1

22. D-Ribose 1,5-phosphomutase, EC 5.4.2.7, 2.7.5.6
   Ribose 1-phosphate <=> alpha-D-Ribose 5-phosphate  (cytosol)
   Genes: QQR02367_1 or QQR03108_1 or QQR03149_1

23. R06185, EC 2.4.1.1
   Phosphate + Dextrin => Glucose-1-phosphate + Amylose  (cytosol)
   Genes: QQQ98845_1 or QQQ99909_1

24. maltodextrin glucosidase, EC 3.2.1.20
   3 H2O + Maltodextrin => 4 D-Glucose  (cytosol)
   Genes: QQQ98313_1

Genes: QQQ98313_1, QQR03377_1, QQR00084_1, QQR02481_1, QQR03108_1, QQR03149_1, QQR02367_1, QQQ98845_1, QQQ99909_1, QQQ98847_1, QQR01410_1, QQR02334_1

Subsystem: glycogen degradation I